Organism: Aspergillus clavatus NRRL 1. Proteins placed by automatic annotation (unreviewed entries).

Other members. Genes: ACLA_074120 (A1C7K4), ACLA_037080 (A1CK29), ACLA_099110 (A1CN30), ACLA_018180 (A1CN93)

Pathway: L-arabinan degradation (glycan metabolism) in Aspergillus clavatus NRRL 1.
